1,4-dihydroxy-2-naphthoate biosynthesis in Raineyella antarctica

Class: Quinol/quinone metabolism. Proteins placed by automatic annotation (unreviewed entries).

Sub-pathway: 1,4-dihydroxy-2-naphthoate from chorismate
Step 2 of 7: 2-succinyl-5-enolpyruvyl-6-hydroxy-3-cyclohexene-1-carboxylic-acid synthase (EC 2.2.1.9). Genes: menD (GA0111570_10341, A0A1G6GFH8)
  isochorismate + 2-oxoglutarate + H(+) = 5-enolpyruvoyl-6-hydroxy-2-succinyl-cyclohex-3-ene-1-carboxylate + CO2 [RHEA:25593]
Step 4 of 7: o-succinylbenzoate synthase (EC 4.2.1.113). Genes: menC (GA0111570_10342, A0A1G6GG47)
  (1R,6R)-6-hydroxy-2-succinyl-cyclohexa-2,4-diene-1-carboxylate = 2-succinylbenzoate + H2O [RHEA:10196]
Step 6 of 7: 1,4-dihydroxy-2-naphthoyl-CoA synthase (EC 4.1.3.36). Genes: menB (GA0111570_103130, A0A1G6GFL6)
  2-succinylbenzoyl-CoA + H(+) = 1,4-dihydroxy-2-naphthoyl-CoA + H2O [RHEA:26562]
